Organism: Methanobacterium bryantii. Proteins placed by automatic annotation (unreviewed entries).

Sub-pathway: dUMP from dCTP
Step 1 of 1: dCTP deaminase (dUMP-forming) (EC 3.5.4.30). Genes: dcd (ASJ80_01120, A0A2A2H2K3)
  dCTP + 2 H2O = dUMP + NH4(+) + diphosphate [RHEA:19205]

Pathway: dUMP biosynthesis (pyrimidine metabolism) in Methanobacterium bryantii.
